Reactions with no subsystem in Tetrapisispora phaffii (part 6 of 11)
Subsystem of Tetrapisispora_phaffii (Yeast-Species-GEMs, models), a genome-scale metabolic model of Tetrapisispora phaffii. It holds 1834 reactions and 366 genes.

- L-arabinose [extracellular] ⇌ L-arabinose [cytoplasm]. L-arabinoase transport, encoded by HXT7 or HXT4.
- (R)-carnitine [mitochondrion] → (R)-carnitine [cytoplasm]. L-carnitine transport, encoded by CRC1.
- erythro-4-hydroxy-L-glutamic acid [cytoplasm] ⇌ erythro-4-hydroxy-L-glutamic acid [mitochondrion]. L-erythro-4-hydroxyglutamate transport, no gene assigned.
- erythro-4-hydroxy-L-glutamic acid [cytoplasm] ⇌ erythro-4-hydroxy-L-glutamic acid [peroxisome]. L-erythro-4-hydroxyglutamate transport, no gene assigned.
- L-glutamic 5-semialdehyde ⇌ 1-pyrroline-5-carboxylate + H+ + H2O in the cytoplasm. L-glutamate 5-semialdehyde dehydratase, no gene assigned.
- L-homoserine [extracellular] ⇌ L-homoserine [cytoplasm]. L-homoserine transport, no gene assigned.
- L-isoleucine [mitochondrion] → L-isoleucine [cytoplasm]. L-isoleucine transport, no gene assigned.
- L-glucitol [extracellular] ⇌ L-glucitol [cytoplasm]. L-sorbitol transport, encoded by HXT15 or HXT13 or HXT16 or HXT17.
- L-sorbose [extracellular] ⇌ L-sorbose [cytoplasm]. L-sorbose transport, encoded by HXT15 or HXT7 or HXT6 or HXT3 or HXT13 or HXT10 or HXT4 or HXT1 or HXT5 or HXT8 or HXT9 or HXT16 or HXT2 or HXT17 or HXT11.
- mannan [cytoplasm] ⇌ mannan [endoplasmic reticulum]. mannan transport, no gene assigned.
- NADPH [cytoplasm] ⇌ NADPH [endoplasmic reticulum]. NADPH transport, no gene assigned.
- ammonium [cytoplasm] ⇌ ammonium [mitochondrion]. NH3 transport, no gene assigned.
- NMN [extracellular] → NMN [cytoplasm]. NMN transport, no gene assigned.
- NMN [cytoplasm] ⇌ NMN [nucleus]. NMN transport, no gene assigned.
- NMN [cytoplasm] ⇌ NMN [peroxisome]. NMN transport, no gene assigned.
- oxygen [cytoplasm] ⇌ oxygen [endoplasmic reticulum]. O2 transport, no gene assigned.
- oxygen [cytoplasm] ⇌ oxygen [mitochondrion]. O2 transport, no gene assigned.
- oxygen [extracellular] ⇌ oxygen [cytoplasm]. O2 transport, no gene assigned.
- oxygen [cytoplasm] ⇌ oxygen [peroxisome]. O2 transport, no gene assigned.
- stearate [extracellular] ⇌ stearate [cytoplasm]. octadecanoate (n-C18:0) transport, no gene assigned.
- stearate [cytoplasm] ⇌ stearate [peroxisome]. octadecanoate (n-C18:0) transport, encoded by PXA2 and PXA1.
- stearate → 0.283475 fatty acid backbone + 0.284483 C18:0 chain in the cytoplasm. stearate [cytoplasm] SLIME rxn, no gene assigned. NOTES: pseudo-reaction part of the SLIMEr formalism (PR #112); units in mg/gDWh
- stearate [cytoplasm] ⇌ stearate [endoplasmic reticulum membrane]. stearate transport, cytoplasm-ER membrane, no gene assigned.
- stearate [cytoplasm] ⇌ stearate [lipid particle]. octadecanoate (n-C18:0) transport, cytoplasm-lipid particle, no gene assigned.
- stearate [cell envelope] ⇌ stearate [cytoplasm]. stearate transport, cell envelope-cytoplasm, no gene assigned.
- stearate [mitochondrial membrane] ⇌ stearate [cytoplasm]. stearate transport, mitochondrial membrane-cytoplasm, no gene assigned.
- palmitoyl-CoA [cytoplasm] ⇌ palmitoyl-CoA [endoplasmic reticulum]. palmitoyl-CoA transport, no gene assigned.
- adenosine 3',5'-bismonophosphate [extracellular] ⇌ adenosine 3',5'-bismonophosphate [cytoplasm]. PAP uniport, no gene assigned.
- phenylacetaldehyde [cytoplasm] ⇌ phenylacetaldehyde [extracellular]. phenylacetaldehyde transport, no gene assigned.
- phenylacetaldehyde [cytoplasm] ⇌ phenylacetaldehyde [mitochondrion]. phenylacetaldehyde transport, no gene assigned.
- phosphate [cytoplasm] ⇌ phosphate [vacuole]. phosphate transport, encoded by PHO91.
- protoporphyrinogen [cytoplasm] ⇌ protoporphyrinogen [mitochondrion]. protoporphyrinogen IX transport, no gene assigned.
- PRPP [cytoplasm] ⇌ PRPP [mitochondrion]. PRPP transport, no gene assigned.
- 5-amino-6-(5-phosphoribitylamino)uracil + H2O → 5-amino-6-(D-ribitylamino)uracil + phosphate in the cytoplasm. pyrimidine phosphatase, no gene assigned.
- diphosphate [cytoplasm] ⇌ diphosphate [mitochondrion]. pyrophosphate transport, no gene assigned.
- riboflavin [extracellular] → riboflavin [cytoplasm]. riboflavin transport, encoded by MCH5.
- D-ribose [extracellular] → D-ribose [cytoplasm]. ribose transporter, encoded by HXT7 or HXT4.
- squalene [cytoplasm] ⇌ squalene [endoplasmic reticulum]. squalene transport, no gene assigned.
- (S)-2,3-epoxysqualene [endoplasmic reticulum] ⇌ (S)-2,3-epoxysqualene [cytoplasm]. squalene-2,3-epoxide transport, no gene assigned.
- H2O + TMP → phosphate + thiamine in the cytoplasm. thiamin phosphatase, encoded by DIA3.
- ATP + TMP → ADP + TDP in the cytoplasm. thiamine-phosphate kinase, no gene assigned.
- TDP [cytoplasm] → TDP [mitochondrion]. thiamine diphosphate transport, encoded by TPC1.
- trehalose [cytoplasm] ⇌ trehalose [vacuole]. trehalose vacuolar transport, no gene assigned.
- tryptophol [cytoplasm] ⇌ tryptophol [extracellular]. tryptophol transport, no gene assigned.
- tryptophol [cytoplasm] ⇌ tryptophol [mitochondrion]. tryptophol transport, no gene assigned.
- H2O [cytoplasm] ⇌ H2O [Golgi]. water diffusion, no gene assigned.
- H2O [cytoplasm] ⇌ H2O [mitochondrion]. water diffusion, no gene assigned.
- H2O [cytoplasm] ⇌ H2O [nucleus]. water diffusion, no gene assigned.
- H2O [cytoplasm] ⇌ H2O [peroxisome]. water diffusion, no gene assigned.
- H2O [cytoplasm] ⇌ H2O [vacuole]. water diffusion, no gene assigned.
- 9H-xanthine [extracellular] ⇌ 9H-xanthine [cytoplasm]. xanthine transport, no gene assigned.
- xanthosine [extracellular] → xanthosine [cytoplasm]. xanthosine transport, no gene assigned.
- CoA [cytoplasm] ⇌ CoA [lipid particle]. coenzyme A: cytoplasm to LP, no gene assigned.
- H+ [cytoplasm] → H+ [mitochondrion]. proton leak, no gene assigned.
- 14-demethyllanosterol [extracellular] ⇌ 14-demethyllanosterol [cytoplasm]. 14-demethyllanosterol transport, no gene assigned.
- octanoate [extracellular] ⇌ octanoate [cytoplasm]. octanoate (n-C8:0) transport, no gene assigned.
- octanoate [cytoplasm] ⇌ octanoate [peroxisome]. fatty acid transport, no gene assigned.
- decanoate [extracellular] ⇌ decanoate [cytoplasm]. decanoate (n-C10:0) transport, no gene assigned.
- decanoate [cytoplasm] ⇌ decanoate [peroxisome]. fatty acid transport, no gene assigned.
- laurate [extracellular] ⇌ laurate [cytoplasm]. laurate (n-C12:0) transport, no gene assigned.
- laurate [cytoplasm] ⇌ laurate [peroxisome]. fatty acid transport, encoded by PXA2 and PXA1.
- laurate [cytoplasm] ⇌ laurate [endoplasmic reticulum membrane]. laurate transport, cytoplasm-ER membrane, no gene assigned.
- laurate [endoplasmic reticulum membrane] ⇌ laurate [lipid particle]. laurate transport, ER membrane-lipid particle, no gene assigned.
- butyrate [extracellular] ⇌ butyrate [cytoplasm]. butyrate (n-C4:0) transport, encoded by AQR1.
- butyrate [cytoplasm] ⇌ butyrate [peroxisome]. butyrate (n-C4:0) transport, cytoplasm-peroxisome, no gene assigned.
- hexanoate [extracellular] ⇌ hexanoate [cytoplasm]. hexanoate (n-C6:0) transport, encoded by AQR1.
- hexanoate [cytoplasm] ⇌ hexanoate [peroxisome]. hexanoate (n-C6:0) transport, cytoplasm-peroxisome, no gene assigned.
- oleate [extracellular] ⇌ oleate [cytoplasm]. octadecenoate (n-C18:1) transport, no gene assigned.
- oleate → 0.281459 fatty acid backbone + 0.282467 C18:1 chain in the cytoplasm. oleate [cytoplasm] SLIME rxn, no gene assigned. NOTES: pseudo-reaction part of the SLIMEr formalism (PR #112); units in mg/gDWh
- oleate [cytoplasm] ⇌ oleate [peroxisome]. octadecenoate (n-C18:1) transport, cytoplasm-peroxisome, encoded by PXA2 and PXA1.
- oleate [cytoplasm] ⇌ oleate [endoplasmic reticulum membrane]. oleate transport, cytoplasm-ER membrane, no gene assigned.
- oleate [cytoplasm] ⇌ oleate [lipid particle]. octadecenoate (n-C18:1) transport, cytoplasm-lipid particle, no gene assigned.
- oleate [cell envelope] ⇌ oleate [cytoplasm]. oleate transport, cell envelope-cytoplasm, no gene assigned.
- oleate [cytoplasm] ⇌ oleate [mitochondrion]. oleate transport, no gene assigned. NOTES: added after Gapfilling (PR #185); MNXR99110
- malonyl-CoA [cytoplasm] ⇌ malonyl-CoA [endoplasmic reticulum membrane]. malonyl-CoA transport, cytoplasm-ER membrane, no gene assigned.
- lauroyl-CoA [cytoplasm] ⇌ lauroyl-CoA [endoplasmic reticulum membrane]. lauroyl-CoA transport, cytoplasm-ER membrane, no gene assigned.
- myristoyl-CoA [cytoplasm] ⇌ myristoyl-CoA [endoplasmic reticulum membrane]. myristoyl-CoA transport, cytoplasm-ER membrane, no gene assigned.
- palmitoyl-CoA [cytoplasm] ⇌ palmitoyl-CoA [endoplasmic reticulum membrane]. palmitoyl-CoA transport, cytoplasm-ER membrane, no gene assigned.
- palmitoleoyl-CoA(4-) [cytoplasm] ⇌ palmitoleoyl-CoA(4-) [endoplasmic reticulum membrane]. palmitoleoyl-CoA transport, cytoplasm-ER membrane, no gene assigned.
- stearoyl-CoA [cytoplasm] ⇌ stearoyl-CoA [endoplasmic reticulum membrane]. stearoyl-CoA transport, cytoplasm-ER membrane, no gene assigned.
- stearoyl-CoA + sn-2-acyl-1-lysophosphatidylinositol (16:1) ⇌ CoA + 1-phosphatidyl-1D-myo-inositol (1-18:0, 2-16:1) in the endoplasmic reticulum membrane. lysoPI acyltransferase (1-18:0, 2-16:1), ER membrane (EC 2.3.-.-), encoded by CST26.
- 1-phosphatidyl-1D-myo-inositol (1-18:0, 2-16:1) [cytoplasm] ⇌ 1-phosphatidyl-1D-myo-inositol (1-18:0, 2-16:1) [endoplasmic reticulum membrane]. 1-phosphatidyl-1D-myo-inositol (1-18:0, 2-16:1) transport, cytoplasm-ER membrane, no gene assigned.
- 1-phosphatidyl-1D-myo-inositol (1-18:0, 2-16:1) [endoplasmic reticulum membrane] ⇌ 1-phosphatidyl-1D-myo-inositol (1-18:0, 2-16:1) [Golgi membrane]. 1-phosphatidyl-1D-myo-inositol (1-18:0, 2-16:1) transport, ER membrane-Golgi membrane, no gene assigned.
- ceramide-1 (C24) [Golgi] + 1-phosphatidyl-1D-myo-inositol (1-18:0, 2-16:1) [Golgi membrane] → inositol-P-ceramide A (C24) [Golgi] + diglyceride (1-18:0, 2-16:1) [Golgi membrane]. IPC synthase (PI (1-18:0, 2-16:1) ceramide-1 (C24)) (EC 2.-.-.-), encoded by KEI1 and AUR1.
- inositol-P-ceramide A (C24) [Golgi] → 0.894264 inositol-P-ceramide backbone [Golgi] + 0.284483 C18:0 chain [cytoplasm] + 0.368644 C24:0 chain [cytoplasm]. inositol-P-ceramide A (C24) [Golgi] SLIME rxn, no gene assigned. NOTES: pseudo-reaction part of the SLIMEr formalism (PR #112); units in mg/gDWh
- inositol-P-ceramide A (C24) [Golgi] ⇌ inositol-P-ceramide A (C24) [endoplasmic reticulum]. IPC transport, no gene assigned.
- ceramide-1 (C26) [Golgi] + 1-phosphatidyl-1D-myo-inositol (1-18:0, 2-16:1) [Golgi membrane] → inositol-P-ceramide A (C26) [Golgi] + diglyceride (1-18:0, 2-16:1) [Golgi membrane]. IPC synthase (PI (1-18:0, 2-16:1) ceramide-1 (C26)) (EC 2.-.-.-), encoded by KEI1 and AUR1.
- inositol-P-ceramide A (C26) [Golgi] → 0.922318 inositol-P-ceramide backbone [Golgi] + 0.284483 C18:0 chain [cytoplasm] + 0.396698 C26:0 chain [cytoplasm]. inositol-P-ceramide A (C26) [Golgi] SLIME rxn, no gene assigned. NOTES: pseudo-reaction part of the SLIMEr formalism (PR #112); units in mg/gDWh
- inositol-P-ceramide A (C26) [Golgi] ⇌ inositol-P-ceramide A (C26) [endoplasmic reticulum]. IPC transport, no gene assigned.
- ceramide-2 (C24) [Golgi] + 1-phosphatidyl-1D-myo-inositol (1-18:0, 2-16:1) [Golgi membrane] → inositol-P-ceramide B (C24) [Golgi] + diglyceride (1-18:0, 2-16:1) [Golgi membrane]. IPC synthase (PI (1-18:0, 2-16:1) ceramide-2 (C24)) (EC 2.-.-.-), encoded by KEI1 and AUR1.
- inositol-P-ceramide B (C24) [Golgi] → 0.910264 inositol-P-ceramide backbone [Golgi] + 0.284483 C18:0 chain [cytoplasm] + 0.368644 C24:0 chain [cytoplasm]. inositol-P-ceramide B (C24) [Golgi] SLIME rxn, no gene assigned. NOTES: pseudo-reaction part of the SLIMEr formalism (PR #112); units in mg/gDWh
- inositol-P-ceramide B (C24) [Golgi] ⇌ inositol-P-ceramide B (C24) [endoplasmic reticulum]. IPC transport, no gene assigned.
- ceramide-2 (C26) [Golgi] + 1-phosphatidyl-1D-myo-inositol (1-18:0, 2-16:1) [Golgi membrane] → inositol-P-ceramide B (C26) [Golgi] + diglyceride (1-18:0, 2-16:1) [Golgi membrane]. IPC synthase (PI (1-18:0, 2-16:1) ceramide-2 (C26)) (EC 2.-.-.-), encoded by KEI1 and AUR1.
- inositol-P-ceramide B (C26) [Golgi] → 0.938317 inositol-P-ceramide backbone [Golgi] + 0.284483 C18:0 chain [cytoplasm] + 0.396698 C26:0 chain [cytoplasm]. inositol-P-ceramide B (C26) [Golgi] SLIME rxn, no gene assigned. NOTES: pseudo-reaction part of the SLIMEr formalism (PR #112); units in mg/gDWh
- inositol-P-ceramide B (C26) [Golgi] ⇌ inositol-P-ceramide B (C26) [endoplasmic reticulum]. IPC transport, no gene assigned.
- ceramide-4 (C24) [Golgi] + 1-phosphatidyl-1D-myo-inositol (1-18:0, 2-16:1) [Golgi membrane] → inositol-P-ceramide D (C24) [Golgi] + diglyceride (1-18:0, 2-16:1) [Golgi membrane]. IPC synthase (PI (1-18:0, 2-16:1) ceramide-4 (C24)) (EC 2.-.-.-), encoded by KEI1 and AUR1.
- inositol-P-ceramide D (C24) [Golgi] → 0.942262 inositol-P-ceramide backbone [Golgi] + 0.284483 C18:0 chain [cytoplasm] + 0.368644 C24:0 chain [cytoplasm]. inositol-P-ceramide D (C24) [Golgi] SLIME rxn, no gene assigned. NOTES: pseudo-reaction part of the SLIMEr formalism (PR #112); units in mg/gDWh
- inositol-P-ceramide D (C24) [Golgi] ⇌ inositol-P-ceramide D (C24) [endoplasmic reticulum]. IPC transport, no gene assigned.
- ceramide-4 (C26) [Golgi] + 1-phosphatidyl-1D-myo-inositol (1-18:0, 2-16:1) [Golgi membrane] → inositol-P-ceramide D (C26) [Golgi] + diglyceride (1-18:0, 2-16:1) [Golgi membrane]. IPC synthase (PI (1-18:0, 2-16:1) ceramide-4 (C26)) (EC 2.-.-.-), encoded by KEI1 and AUR1.
- inositol-P-ceramide D (C26) [Golgi] → 0.970316 inositol-P-ceramide backbone [Golgi] + 0.284483 C18:0 chain [cytoplasm] + 0.396698 C26:0 chain [cytoplasm]. inositol-P-ceramide D (C26) [Golgi] SLIME rxn, no gene assigned. NOTES: pseudo-reaction part of the SLIMEr formalism (PR #112); units in mg/gDWh
- inositol-P-ceramide D (C26) [Golgi] ⇌ inositol-P-ceramide D (C26) [endoplasmic reticulum]. IPC transport, no gene assigned.
- 1-phosphatidyl-1D-myo-inositol (1-18:0, 2-16:1) [endoplasmic reticulum membrane] ⇌ 1-phosphatidyl-1D-myo-inositol (1-18:0, 2-16:1) [vacuolar membrane]. 1-phosphatidyl-1D-myo-inositol (1-18:0, 2-16:1) transport, ER membrane-vacuolar membrane, no gene assigned.
- 1-phosphatidyl-1D-myo-inositol (1-18:0, 2-16:1) [endoplasmic reticulum membrane] ⇌ 1-phosphatidyl-1D-myo-inositol (1-18:0, 2-16:1) [cell envelope]. 1-phosphatidyl-1D-myo-inositol (1-18:0, 2-16:1) transport, ER membrane-cell envelope, no gene assigned.
- 1-phosphatidyl-1D-myo-inositol (1-18:0, 2-16:1) [endoplasmic reticulum membrane] ⇌ 1-phosphatidyl-1D-myo-inositol (1-18:0, 2-16:1) [nucleus]. 1-phosphatidyl-1D-myo-inositol (1-18:0, 2-16:1) transport, ER membrane-nucleus, no gene assigned.
- stearoyl-CoA + sn-2-acyl-1-lysophosphatidylinositol (18:1) ⇌ CoA + 1-phosphatidyl-1D-myo-inositol (1-18:0, 2-18:1) in the endoplasmic reticulum membrane. lysoPI acyltransferase (1-18:0, 2-18:1), ER membrane (EC 2.3.-.-), encoded by CST26.
- 1-phosphatidyl-1D-myo-inositol (1-18:0, 2-18:1) [cytoplasm] ⇌ 1-phosphatidyl-1D-myo-inositol (1-18:0, 2-18:1) [endoplasmic reticulum membrane]. 1-phosphatidyl-1D-myo-inositol (1-18:0, 2-18:1) transport, cytoplasm-ER membrane, no gene assigned.
- 1-phosphatidyl-1D-myo-inositol (1-18:0, 2-18:1) [endoplasmic reticulum membrane] ⇌ 1-phosphatidyl-1D-myo-inositol (1-18:0, 2-18:1) [Golgi membrane]. 1-phosphatidyl-1D-myo-inositol (1-18:0, 2-18:1) transport, ER membrane-Golgi membrane, no gene assigned.
- ceramide-1 (C24) [Golgi] + 1-phosphatidyl-1D-myo-inositol (1-18:0, 2-18:1) [Golgi membrane] → inositol-P-ceramide A (C24) [Golgi] + diglyceride (1-18:0, 2-18:1) [Golgi membrane]. IPC synthase (PI (1-18:0, 2-18:1) ceramide-1 (C24)) (EC 2.-.-.-), encoded by KEI1 and AUR1.
- ceramide-1 (C26) [Golgi] + 1-phosphatidyl-1D-myo-inositol (1-18:0, 2-18:1) [Golgi membrane] → inositol-P-ceramide A (C26) [Golgi] + diglyceride (1-18:0, 2-18:1) [Golgi membrane]. IPC synthase (PI (1-18:0, 2-18:1) ceramide-1 (C26)) (EC 2.-.-.-), encoded by KEI1 and AUR1.
- ceramide-2 (C24) [Golgi] + 1-phosphatidyl-1D-myo-inositol (1-18:0, 2-18:1) [Golgi membrane] → inositol-P-ceramide B (C24) [Golgi] + diglyceride (1-18:0, 2-18:1) [Golgi membrane]. IPC synthase (PI (1-18:0, 2-18:1) ceramide-2 (C24)) (EC 2.-.-.-), encoded by KEI1 and AUR1.
- ceramide-2 (C26) [Golgi] + 1-phosphatidyl-1D-myo-inositol (1-18:0, 2-18:1) [Golgi membrane] → inositol-P-ceramide B (C26) [Golgi] + diglyceride (1-18:0, 2-18:1) [Golgi membrane]. IPC synthase (PI (1-18:0, 2-18:1) ceramide-2 (C26)) (EC 2.-.-.-), encoded by KEI1 and AUR1.
- ceramide-4 (C24) [Golgi] + 1-phosphatidyl-1D-myo-inositol (1-18:0, 2-18:1) [Golgi membrane] → inositol-P-ceramide D (C24) [Golgi] + diglyceride (1-18:0, 2-18:1) [Golgi membrane]. IPC synthase (PI (1-18:0, 2-18:1) ceramide-4 (C24)) (EC 2.-.-.-), encoded by KEI1 and AUR1.
- ceramide-4 (C26) [Golgi] + 1-phosphatidyl-1D-myo-inositol (1-18:0, 2-18:1) [Golgi membrane] → inositol-P-ceramide D (C26) [Golgi] + diglyceride (1-18:0, 2-18:1) [Golgi membrane]. IPC synthase (PI (1-18:0, 2-18:1) ceramide-4 (C26)) (EC 2.-.-.-), encoded by KEI1 and AUR1.
- 1-phosphatidyl-1D-myo-inositol (1-18:0, 2-18:1) [endoplasmic reticulum membrane] ⇌ 1-phosphatidyl-1D-myo-inositol (1-18:0, 2-18:1) [vacuolar membrane]. 1-phosphatidyl-1D-myo-inositol (1-18:0, 2-18:1) transport, ER membrane-vacuolar membrane, no gene assigned.
- 1-phosphatidyl-1D-myo-inositol (1-18:0, 2-18:1) [endoplasmic reticulum membrane] ⇌ 1-phosphatidyl-1D-myo-inositol (1-18:0, 2-18:1) [cell envelope]. 1-phosphatidyl-1D-myo-inositol (1-18:0, 2-18:1) transport, ER membrane-cell envelope, no gene assigned.
- 1-phosphatidyl-1D-myo-inositol (1-18:0, 2-18:1) [endoplasmic reticulum membrane] ⇌ 1-phosphatidyl-1D-myo-inositol (1-18:0, 2-18:1) [nucleus]. 1-phosphatidyl-1D-myo-inositol (1-18:0, 2-18:1) transport, ER membrane-nucleus, no gene assigned.
- oleoyl-CoA [cytoplasm] ⇌ oleoyl-CoA [endoplasmic reticulum membrane]. oleoyl-CoA transport, cytoplasm-ER membrane, no gene assigned.
- H+ [cytoplasm] ⇌ H+ [endoplasmic reticulum membrane]. H+ transport, cytoplasm-ER membrane, no gene assigned.
- CO2 [cytoplasm] ⇌ CO2 [endoplasmic reticulum membrane]. CO2 transport, cytoplasm-ER membrane, no gene assigned.
- CoA [cytoplasm] ⇌ CoA [endoplasmic reticulum membrane]. coenzyme A transport, cytoplasm-ER membrane, no gene assigned.
- NADPH [cytoplasm] ⇌ NADPH [endoplasmic reticulum membrane]. NADPH transport, cytoplasm-ER membrane, no gene assigned.
- oxygen [cytoplasm] ⇌ oxygen [endoplasmic reticulum membrane]. O2 transport, cytoplasm-ER membrane, no gene assigned.
- NADH [cytoplasm] ⇌ NADH [endoplasmic reticulum membrane]. NADH transport, cytoplasm-ER membrane, no gene assigned.
- NAD [cytoplasm] ⇌ NAD [endoplasmic reticulum membrane]. NAD transport, cytoplasm-ER membrane, no gene assigned.
- glycerol 3-phosphate [cytoplasm] ⇌ glycerol 3-phosphate [endoplasmic reticulum membrane]. glycerol 3-phosphate transport, cytoplasm-ER membrane, no gene assigned.
- diphosphate [cytoplasm] ⇌ diphosphate [endoplasmic reticulum membrane]. diphosphate transport, cytoplasm-ER membrane, no gene assigned.
- phosphate [cytoplasm] ⇌ phosphate [endoplasmic reticulum membrane]. phosphate transport, cytoplasm-ER membrane, no gene assigned.
- CTP [cytoplasm] ⇌ CTP [endoplasmic reticulum membrane]. CTP transport, cytoplasm-ER membrane, no gene assigned.
- CMP [cytoplasm] ⇌ CMP [endoplasmic reticulum membrane]. CMP transport, cytoplasm-ER membrane, no gene assigned.
- CDP-ethanolamine [cytoplasm] ⇌ CDP-ethanolamine [endoplasmic reticulum membrane]. CDP-ethanolamine transport, cytoplasm-ER membrane, no gene assigned.
- CDP-choline [cytoplasm] ⇌ CDP-choline [endoplasmic reticulum membrane]. CDP-choline transport, cytoplasm-ER membrane, no gene assigned.
- ATP [cytoplasm] ⇌ ATP [endoplasmic reticulum membrane]. ATP transport, cytoplasm-ER membrane, no gene assigned.
- AMP [cytoplasm] ⇌ AMP [endoplasmic reticulum membrane]. AMP transport, cytoplasm-ER membrane, no gene assigned.
- 1-phosphatidyl-1D-myo-inositol (1-16:0, 2-16:1) [cytoplasm] ⇌ 1-phosphatidyl-1D-myo-inositol (1-16:0, 2-16:1) [endoplasmic reticulum membrane]. 1-phosphatidyl-1D-myo-inositol (1-16:0, 2-16:1) transport, cytoplasm-ER membrane, no gene assigned.
- 1-phosphatidyl-1D-myo-inositol (1-16:0, 2-16:1) [endoplasmic reticulum membrane] ⇌ 1-phosphatidyl-1D-myo-inositol (1-16:0, 2-16:1) [Golgi membrane]. 1-phosphatidyl-1D-myo-inositol (1-16:0, 2-16:1) transport, ER membrane-Golgi membrane, no gene assigned.
- ceramide-1 (C24) [Golgi] + 1-phosphatidyl-1D-myo-inositol (1-16:0, 2-16:1) [Golgi membrane] → inositol-P-ceramide A (C24) [Golgi] + diglyceride (1-16:0, 2-16:1) [Golgi membrane]. IPC synthase (PI (1-16:0, 2-16:1) ceramide-1 (C24)) (EC 2.-.-.-), encoded by KEI1 and AUR1.
- ceramide-1 (C26) [Golgi] + 1-phosphatidyl-1D-myo-inositol (1-16:0, 2-16:1) [Golgi membrane] → inositol-P-ceramide A (C26) [Golgi] + diglyceride (1-16:0, 2-16:1) [Golgi membrane]. IPC synthase (PI (1-16:0, 2-16:1) ceramide-1 (C26)) (EC 2.-.-.-), encoded by KEI1 and AUR1.
- ceramide-2 (C24) [Golgi] + 1-phosphatidyl-1D-myo-inositol (1-16:0, 2-16:1) [Golgi membrane] → inositol-P-ceramide B (C24) [Golgi] + diglyceride (1-16:0, 2-16:1) [Golgi membrane]. IPC synthase (PI (1-16:0, 2-16:1) ceramide-2 (C24)) (EC 2.-.-.-), encoded by KEI1 and AUR1.
- ceramide-2 (C26) [Golgi] + 1-phosphatidyl-1D-myo-inositol (1-16:0, 2-16:1) [Golgi membrane] → inositol-P-ceramide B (C26) [Golgi] + diglyceride (1-16:0, 2-16:1) [Golgi membrane]. IPC synthase (PI (1-16:0, 2-16:1) ceramide-2 (C26)) (EC 2.-.-.-), encoded by KEI1 and AUR1.
- ceramide-4 (C24) [Golgi] + 1-phosphatidyl-1D-myo-inositol (1-16:0, 2-16:1) [Golgi membrane] → inositol-P-ceramide D (C24) [Golgi] + diglyceride (1-16:0, 2-16:1) [Golgi membrane]. IPC synthase (PI (1-16:0, 2-16:1) ceramide-4 (C24)) (EC 2.-.-.-), encoded by KEI1 and AUR1.
- ceramide-4 (C26) [Golgi] + 1-phosphatidyl-1D-myo-inositol (1-16:0, 2-16:1) [Golgi membrane] → inositol-P-ceramide D (C26) [Golgi] + diglyceride (1-16:0, 2-16:1) [Golgi membrane]. IPC synthase (PI (1-16:0, 2-16:1) ceramide-4 (C26)) (EC 2.-.-.-), encoded by KEI1 and AUR1.
- 1-phosphatidyl-1D-myo-inositol (1-16:0, 2-16:1) [endoplasmic reticulum membrane] ⇌ 1-phosphatidyl-1D-myo-inositol (1-16:0, 2-16:1) [vacuolar membrane]. 1-phosphatidyl-1D-myo-inositol (1-16:0, 2-16:1) transport, ER membrane-vacuolar membrane, no gene assigned.
- 1-phosphatidyl-1D-myo-inositol (1-16:0, 2-16:1) [endoplasmic reticulum membrane] ⇌ 1-phosphatidyl-1D-myo-inositol (1-16:0, 2-16:1) [cell envelope]. 1-phosphatidyl-1D-myo-inositol (1-16:0, 2-16:1) transport, ER membrane-cell envelope, no gene assigned.
- 1-phosphatidyl-1D-myo-inositol (1-16:0, 2-16:1) [endoplasmic reticulum membrane] ⇌ 1-phosphatidyl-1D-myo-inositol (1-16:0, 2-16:1) [nucleus]. 1-phosphatidyl-1D-myo-inositol (1-16:0, 2-16:1) transport, ER membrane-nucleus, no gene assigned.
- 1-phosphatidyl-1D-myo-inositol (1-16:1, 2-16:1) [cytoplasm] ⇌ 1-phosphatidyl-1D-myo-inositol (1-16:1, 2-16:1) [endoplasmic reticulum membrane]. 1-phosphatidyl-1D-myo-inositol (1-16:1, 2-16:1) transport, cytoplasm-ER membrane, no gene assigned.
- 1-phosphatidyl-1D-myo-inositol (1-16:1, 2-16:1) [endoplasmic reticulum membrane] ⇌ 1-phosphatidyl-1D-myo-inositol (1-16:1, 2-16:1) [Golgi membrane]. 1-phosphatidyl-1D-myo-inositol (1-16:1, 2-16:1) transport, ER membrane-Golgi membrane, no gene assigned.
- ceramide-1 (C24) [Golgi] + 1-phosphatidyl-1D-myo-inositol (1-16:1, 2-16:1) [Golgi membrane] → inositol-P-ceramide A (C24) [Golgi] + diglyceride (1-16:1, 2-16:1) [Golgi membrane]. IPC synthase (PI (1-16:1, 2-16:1) ceramide-1 (C24)) (EC 2.-.-.-), encoded by KEI1 and AUR1.
- ceramide-1 (C26) [Golgi] + 1-phosphatidyl-1D-myo-inositol (1-16:1, 2-16:1) [Golgi membrane] → inositol-P-ceramide A (C26) [Golgi] + diglyceride (1-16:1, 2-16:1) [Golgi membrane]. IPC synthase (PI (1-16:1, 2-16:1) ceramide-1 (C26)) (EC 2.-.-.-), encoded by KEI1 and AUR1.
- ceramide-2 (C24) [Golgi] + 1-phosphatidyl-1D-myo-inositol (1-16:1, 2-16:1) [Golgi membrane] → inositol-P-ceramide B (C24) [Golgi] + diglyceride (1-16:1, 2-16:1) [Golgi membrane]. IPC synthase (PI (1-16:1, 2-16:1) ceramide-2 (C24)) (EC 2.-.-.-), encoded by KEI1 and AUR1.
- ceramide-2 (C26) [Golgi] + 1-phosphatidyl-1D-myo-inositol (1-16:1, 2-16:1) [Golgi membrane] → inositol-P-ceramide B (C26) [Golgi] + diglyceride (1-16:1, 2-16:1) [Golgi membrane]. IPC synthase (PI (1-16:1, 2-16:1) ceramide-2 (C26)) (EC 2.-.-.-), encoded by KEI1 and AUR1.
- ceramide-4 (C24) [Golgi] + 1-phosphatidyl-1D-myo-inositol (1-16:1, 2-16:1) [Golgi membrane] → inositol-P-ceramide D (C24) [Golgi] + diglyceride (1-16:1, 2-16:1) [Golgi membrane]. IPC synthase (PI (1-16:1, 2-16:1) ceramide-4 (C24)) (EC 2.-.-.-), encoded by KEI1 and AUR1.
- ceramide-4 (C26) [Golgi] + 1-phosphatidyl-1D-myo-inositol (1-16:1, 2-16:1) [Golgi membrane] → inositol-P-ceramide D (C26) [Golgi] + diglyceride (1-16:1, 2-16:1) [Golgi membrane]. IPC synthase (PI (1-16:1, 2-16:1) ceramide-4 (C26)) (EC 2.-.-.-), encoded by KEI1 and AUR1.
- 1-phosphatidyl-1D-myo-inositol (1-16:1, 2-16:1) [endoplasmic reticulum membrane] ⇌ 1-phosphatidyl-1D-myo-inositol (1-16:1, 2-16:1) [vacuolar membrane]. 1-phosphatidyl-1D-myo-inositol (1-16:1, 2-16:1) transport, ER membrane-vacuolar membrane, no gene assigned.
- 1-phosphatidyl-1D-myo-inositol (1-16:1, 2-16:1) [endoplasmic reticulum membrane] ⇌ 1-phosphatidyl-1D-myo-inositol (1-16:1, 2-16:1) [cell envelope]. 1-phosphatidyl-1D-myo-inositol (1-16:1, 2-16:1) transport, ER membrane-cell envelope, no gene assigned.
- 1-phosphatidyl-1D-myo-inositol (1-16:1, 2-16:1) [endoplasmic reticulum membrane] ⇌ 1-phosphatidyl-1D-myo-inositol (1-16:1, 2-16:1) [nucleus]. 1-phosphatidyl-1D-myo-inositol (1-16:1, 2-16:1) transport, ER membrane-nucleus, no gene assigned.
- 1-phosphatidyl-1D-myo-inositol (1-18:1, 2-16:1) [cytoplasm] ⇌ 1-phosphatidyl-1D-myo-inositol (1-18:1, 2-16:1) [endoplasmic reticulum membrane]. 1-phosphatidyl-1D-myo-inositol (1-18:1, 2-16:1) transport, cytoplasm-ER membrane, no gene assigned.
- 1-phosphatidyl-1D-myo-inositol (1-18:1, 2-16:1) [endoplasmic reticulum membrane] ⇌ 1-phosphatidyl-1D-myo-inositol (1-18:1, 2-16:1) [Golgi membrane]. 1-phosphatidyl-1D-myo-inositol (1-18:1, 2-16:1) transport, ER membrane-Golgi membrane, no gene assigned.
- ceramide-1 (C24) [Golgi] + 1-phosphatidyl-1D-myo-inositol (1-18:1, 2-16:1) [Golgi membrane] → inositol-P-ceramide A (C24) [Golgi] + diglyceride (1-18:1, 2-16:1) [Golgi membrane]. IPC synthase (PI (1-18:1, 2-16:1) ceramide-1 (C24)) (EC 2.-.-.-), encoded by KEI1 and AUR1.
- ceramide-1 (C26) [Golgi] + 1-phosphatidyl-1D-myo-inositol (1-18:1, 2-16:1) [Golgi membrane] → inositol-P-ceramide A (C26) [Golgi] + diglyceride (1-18:1, 2-16:1) [Golgi membrane]. IPC synthase (PI (1-18:1, 2-16:1) ceramide-1 (C26)) (EC 2.-.-.-), encoded by KEI1 and AUR1.
- ceramide-2 (C24) [Golgi] + 1-phosphatidyl-1D-myo-inositol (1-18:1, 2-16:1) [Golgi membrane] → inositol-P-ceramide B (C24) [Golgi] + diglyceride (1-18:1, 2-16:1) [Golgi membrane]. IPC synthase (PI (1-18:1, 2-16:1) ceramide-2 (C24)) (EC 2.-.-.-), encoded by KEI1 and AUR1.
- ceramide-2 (C26) [Golgi] + 1-phosphatidyl-1D-myo-inositol (1-18:1, 2-16:1) [Golgi membrane] → inositol-P-ceramide B (C26) [Golgi] + diglyceride (1-18:1, 2-16:1) [Golgi membrane]. IPC synthase (PI (1-18:1, 2-16:1) ceramide-2 (C26)) (EC 2.-.-.-), encoded by KEI1 and AUR1.
- ceramide-4 (C24) [Golgi] + 1-phosphatidyl-1D-myo-inositol (1-18:1, 2-16:1) [Golgi membrane] → inositol-P-ceramide D (C24) [Golgi] + diglyceride (1-18:1, 2-16:1) [Golgi membrane]. IPC synthase (PI (1-18:1, 2-16:1) ceramide-4 (C24)) (EC 2.-.-.-), encoded by KEI1 and AUR1.
- ceramide-4 (C26) [Golgi] + 1-phosphatidyl-1D-myo-inositol (1-18:1, 2-16:1) [Golgi membrane] → inositol-P-ceramide D (C26) [Golgi] + diglyceride (1-18:1, 2-16:1) [Golgi membrane]. IPC synthase (PI (1-18:1, 2-16:1) ceramide-4 (C26)) (EC 2.-.-.-), encoded by KEI1 and AUR1.
- 1-phosphatidyl-1D-myo-inositol (1-18:1, 2-16:1) [endoplasmic reticulum membrane] ⇌ 1-phosphatidyl-1D-myo-inositol (1-18:1, 2-16:1) [vacuolar membrane]. 1-phosphatidyl-1D-myo-inositol (1-18:1, 2-16:1) transport, ER membrane-vacuolar membrane, no gene assigned.
- 1-phosphatidyl-1D-myo-inositol (1-18:1, 2-16:1) [endoplasmic reticulum membrane] ⇌ 1-phosphatidyl-1D-myo-inositol (1-18:1, 2-16:1) [cell envelope]. 1-phosphatidyl-1D-myo-inositol (1-18:1, 2-16:1) transport, ER membrane-cell envelope, no gene assigned.
- 1-phosphatidyl-1D-myo-inositol (1-18:1, 2-16:1) [endoplasmic reticulum membrane] ⇌ 1-phosphatidyl-1D-myo-inositol (1-18:1, 2-16:1) [nucleus]. 1-phosphatidyl-1D-myo-inositol (1-18:1, 2-16:1) transport, ER membrane-nucleus, no gene assigned.
- 1-phosphatidyl-1D-myo-inositol (1-16:0, 2-18:1) [cytoplasm] ⇌ 1-phosphatidyl-1D-myo-inositol (1-16:0, 2-18:1) [endoplasmic reticulum membrane]. 1-phosphatidyl-1D-myo-inositol (1-16:0, 2-18:1) transport, cytoplasm-ER membrane, no gene assigned.
- 1-phosphatidyl-1D-myo-inositol (1-16:0, 2-18:1) [endoplasmic reticulum membrane] ⇌ 1-phosphatidyl-1D-myo-inositol (1-16:0, 2-18:1) [Golgi membrane]. 1-phosphatidyl-1D-myo-inositol (1-16:0, 2-18:1) transport, ER membrane-Golgi membrane, no gene assigned.
- ceramide-1 (C24) [Golgi] + 1-phosphatidyl-1D-myo-inositol (1-16:0, 2-18:1) [Golgi membrane] → inositol-P-ceramide A (C24) [Golgi] + diglyceride (1-16:0, 2-18:1) [Golgi membrane]. IPC synthase (PI (1-16:0, 2-18:1) ceramide-1 (C24)) (EC 2.-.-.-), encoded by KEI1 and AUR1.
- ceramide-1 (C26) [Golgi] + 1-phosphatidyl-1D-myo-inositol (1-16:0, 2-18:1) [Golgi membrane] → inositol-P-ceramide A (C26) [Golgi] + diglyceride (1-16:0, 2-18:1) [Golgi membrane]. IPC synthase (PI (1-16:0, 2-18:1) ceramide-1 (C26)) (EC 2.-.-.-), encoded by KEI1 and AUR1.
- ceramide-2 (C24) [Golgi] + 1-phosphatidyl-1D-myo-inositol (1-16:0, 2-18:1) [Golgi membrane] → inositol-P-ceramide B (C24) [Golgi] + diglyceride (1-16:0, 2-18:1) [Golgi membrane]. IPC synthase (PI (1-16:0, 2-18:1) ceramide-2 (C24)) (EC 2.-.-.-), encoded by KEI1 and AUR1.
- ceramide-2 (C26) [Golgi] + 1-phosphatidyl-1D-myo-inositol (1-16:0, 2-18:1) [Golgi membrane] → inositol-P-ceramide B (C26) [Golgi] + diglyceride (1-16:0, 2-18:1) [Golgi membrane]. IPC synthase (PI (1-16:0, 2-18:1) ceramide-2 (C26)) (EC 2.-.-.-), encoded by KEI1 and AUR1.
- ceramide-4 (C24) [Golgi] + 1-phosphatidyl-1D-myo-inositol (1-16:0, 2-18:1) [Golgi membrane] → inositol-P-ceramide D (C24) [Golgi] + diglyceride (1-16:0, 2-18:1) [Golgi membrane]. IPC synthase (PI (1-16:0, 2-18:1) ceramide-4 (C24)) (EC 2.-.-.-), encoded by KEI1 and AUR1.
- ceramide-4 (C26) [Golgi] + 1-phosphatidyl-1D-myo-inositol (1-16:0, 2-18:1) [Golgi membrane] → inositol-P-ceramide D (C26) [Golgi] + diglyceride (1-16:0, 2-18:1) [Golgi membrane]. IPC synthase (PI (1-16:0, 2-18:1) ceramide-4 (C26)) (EC 2.-.-.-), encoded by KEI1 and AUR1.
- 1-phosphatidyl-1D-myo-inositol (1-16:0, 2-18:1) [endoplasmic reticulum membrane] ⇌ 1-phosphatidyl-1D-myo-inositol (1-16:0, 2-18:1) [vacuolar membrane]. 1-phosphatidyl-1D-myo-inositol (1-16:0, 2-18:1) transport, ER membrane-vacuolar membrane, no gene assigned.
- 1-phosphatidyl-1D-myo-inositol (1-16:0, 2-18:1) [endoplasmic reticulum membrane] ⇌ 1-phosphatidyl-1D-myo-inositol (1-16:0, 2-18:1) [cell envelope]. 1-phosphatidyl-1D-myo-inositol (1-16:0, 2-18:1) transport, ER membrane-cell envelope, no gene assigned.
- 1-phosphatidyl-1D-myo-inositol (1-16:0, 2-18:1) [endoplasmic reticulum membrane] ⇌ 1-phosphatidyl-1D-myo-inositol (1-16:0, 2-18:1) [nucleus]. 1-phosphatidyl-1D-myo-inositol (1-16:0, 2-18:1) transport, ER membrane-nucleus, no gene assigned.
- 1-phosphatidyl-1D-myo-inositol (1-16:1, 2-18:1) [cytoplasm] ⇌ 1-phosphatidyl-1D-myo-inositol (1-16:1, 2-18:1) [endoplasmic reticulum membrane]. 1-phosphatidyl-1D-myo-inositol (1-16:1, 2-18:1) transport, cytoplasm-ER membrane, no gene assigned.
- 1-phosphatidyl-1D-myo-inositol (1-16:1, 2-18:1) [endoplasmic reticulum membrane] ⇌ 1-phosphatidyl-1D-myo-inositol (1-16:1, 2-18:1) [Golgi membrane]. 1-phosphatidyl-1D-myo-inositol (1-16:1, 2-18:1) transport, ER membrane-Golgi membrane, no gene assigned.
- ceramide-1 (C24) [Golgi] + 1-phosphatidyl-1D-myo-inositol (1-16:1, 2-18:1) [Golgi membrane] → inositol-P-ceramide A (C24) [Golgi] + diglyceride (1-16:1, 2-18:1) [Golgi membrane]. IPC synthase (PI (1-16:1, 2-18:1) ceramide-1 (C24)) (EC 2.-.-.-), encoded by KEI1 and AUR1.
- ceramide-1 (C26) [Golgi] + 1-phosphatidyl-1D-myo-inositol (1-16:1, 2-18:1) [Golgi membrane] → inositol-P-ceramide A (C26) [Golgi] + diglyceride (1-16:1, 2-18:1) [Golgi membrane]. IPC synthase (PI (1-16:1, 2-18:1) ceramide-1 (C26)) (EC 2.-.-.-), encoded by KEI1 and AUR1.
- ceramide-2 (C24) [Golgi] + 1-phosphatidyl-1D-myo-inositol (1-16:1, 2-18:1) [Golgi membrane] → inositol-P-ceramide B (C24) [Golgi] + diglyceride (1-16:1, 2-18:1) [Golgi membrane]. IPC synthase (PI (1-16:1, 2-18:1) ceramide-2 (C24)) (EC 2.-.-.-), encoded by KEI1 and AUR1.
- ceramide-2 (C26) [Golgi] + 1-phosphatidyl-1D-myo-inositol (1-16:1, 2-18:1) [Golgi membrane] → inositol-P-ceramide B (C26) [Golgi] + diglyceride (1-16:1, 2-18:1) [Golgi membrane]. IPC synthase (PI (1-16:1, 2-18:1) ceramide-2 (C26)) (EC 2.-.-.-), encoded by KEI1 and AUR1.
- ceramide-4 (C24) [Golgi] + 1-phosphatidyl-1D-myo-inositol (1-16:1, 2-18:1) [Golgi membrane] → inositol-P-ceramide D (C24) [Golgi] + diglyceride (1-16:1, 2-18:1) [Golgi membrane]. IPC synthase (PI (1-16:1, 2-18:1) ceramide-4 (C24)) (EC 2.-.-.-), encoded by KEI1 and AUR1.
- ceramide-4 (C26) [Golgi] + 1-phosphatidyl-1D-myo-inositol (1-16:1, 2-18:1) [Golgi membrane] → inositol-P-ceramide D (C26) [Golgi] + diglyceride (1-16:1, 2-18:1) [Golgi membrane]. IPC synthase (PI (1-16:1, 2-18:1) ceramide-4 (C26)) (EC 2.-.-.-), encoded by KEI1 and AUR1.
- 1-phosphatidyl-1D-myo-inositol (1-16:1, 2-18:1) [endoplasmic reticulum membrane] ⇌ 1-phosphatidyl-1D-myo-inositol (1-16:1, 2-18:1) [vacuolar membrane]. 1-phosphatidyl-1D-myo-inositol (1-16:1, 2-18:1) transport, ER membrane-vacuolar membrane, no gene assigned.
- 1-phosphatidyl-1D-myo-inositol (1-16:1, 2-18:1) [endoplasmic reticulum membrane] ⇌ 1-phosphatidyl-1D-myo-inositol (1-16:1, 2-18:1) [cell envelope]. 1-phosphatidyl-1D-myo-inositol (1-16:1, 2-18:1) transport, ER membrane-cell envelope, no gene assigned.
- 1-phosphatidyl-1D-myo-inositol (1-16:1, 2-18:1) [endoplasmic reticulum membrane] ⇌ 1-phosphatidyl-1D-myo-inositol (1-16:1, 2-18:1) [nucleus]. 1-phosphatidyl-1D-myo-inositol (1-16:1, 2-18:1) transport, ER membrane-nucleus, no gene assigned.
- 1-phosphatidyl-1D-myo-inositol (1-18:1, 2-18:1) [cytoplasm] ⇌ 1-phosphatidyl-1D-myo-inositol (1-18:1, 2-18:1) [endoplasmic reticulum membrane]. 1-phosphatidyl-1D-myo-inositol (1-18:1, 2-18:1) transport, cytoplasm-ER membrane, no gene assigned.
- 1-phosphatidyl-1D-myo-inositol (1-18:1, 2-18:1) [endoplasmic reticulum membrane] ⇌ 1-phosphatidyl-1D-myo-inositol (1-18:1, 2-18:1) [Golgi membrane]. 1-phosphatidyl-1D-myo-inositol (1-18:1, 2-18:1) transport, ER membrane-Golgi membrane, no gene assigned.
- ceramide-1 (C24) [Golgi] + 1-phosphatidyl-1D-myo-inositol (1-18:1, 2-18:1) [Golgi membrane] → inositol-P-ceramide A (C24) [Golgi] + diglyceride (1-18:1, 2-18:1) [Golgi membrane]. IPC synthase (PI (1-18:1, 2-18:1) ceramide-1 (C24)) (EC 2.-.-.-), encoded by KEI1 and AUR1.
- ceramide-1 (C26) [Golgi] + 1-phosphatidyl-1D-myo-inositol (1-18:1, 2-18:1) [Golgi membrane] → inositol-P-ceramide A (C26) [Golgi] + diglyceride (1-18:1, 2-18:1) [Golgi membrane]. IPC synthase (PI (1-18:1, 2-18:1) ceramide-1 (C26)) (EC 2.-.-.-), encoded by KEI1 and AUR1.
- ceramide-2 (C24) [Golgi] + 1-phosphatidyl-1D-myo-inositol (1-18:1, 2-18:1) [Golgi membrane] → inositol-P-ceramide B (C24) [Golgi] + diglyceride (1-18:1, 2-18:1) [Golgi membrane]. IPC synthase (PI (1-18:1, 2-18:1) ceramide-2 (C24)) (EC 2.-.-.-), encoded by KEI1 and AUR1.